A KEGG organism pathway
Organism: Sinorhizobium numidicum (Prokaryotes > Bacteria > Alphaproteobacteria > Sinorhizobium)
The steps and any description are KEGG's general ones. This genome's genes are matched to them by orthology.

Reactions
  L-Tyrosine => L-Tyrosyl-tRNA(Tyr). ATP + L-Tyrosine + tRNA(Tyr) <=> AMP + Diphosphate + L-Tyrosyl-tRNA(Tyr) (R02918, EC 6.1.1.1). Catalysed by tyrosyl-tRNA synthetase: tyrS (PYH37_004131).
  L-Alanine => L-Alanyl-tRNA. ATP + L-Alanine + tRNA(Ala) <=> AMP + Diphosphate + L-Alanyl-tRNA (R03038, EC 6.1.1.7). Catalysed by alanyl-tRNA synthetase: alaS (PYH37_004179).
  L-Arginine => L-Arginyl-tRNA(Arg). ATP + L-Arginine + tRNA(Arg) <=> AMP + Diphosphate + L-Arginyl-tRNA(Arg) (R03646, EC 6.1.1.19). Catalysed by arginyl-tRNA synthetase: argS (PYH37_003772).
  L-Asparaginyl-tRNA(Asn) => L-Aspartyl-tRNA(Asn). L-Asparaginyl-tRNA(Asn) + L-Glutamate + Orthophosphate + ADP <=> L-Aspartyl-tRNA(Asn) + L-Glutamine + ATP + H2O (R04212, EC 6.3.5.6). Catalysed by aspartyl-tRNA(Asn)/glutamyl-tRNA(Gln) amidotransferase subunit A: PYH37_002393, gatA (PYH37_003557), PYH37_005630; aspartyl-tRNA(Asn)/glutamyl-tRNA(Gln) amidotransferase subunit B: gatB (PYH37_003559); aspartyl-tRNA(Asn)/glutamyl-tRNA(Gln) amidotransferase subunit C: gatC (PYH37_003556).
  L-Cysteine => L-Cysteinyl-tRNA(Cys). ATP + L-Cysteine + tRNA(Cys) <=> AMP + Diphosphate + L-Cysteinyl-tRNA(Cys) (R03650, EC 6.1.1.16). Catalysed by cysteinyl-tRNA synthetase: cysS (PYH37_003353).
  Glutaminyl-tRNA => L-Glutamyl-tRNA(Gln). Glutaminyl-tRNA + L-Glutamate + Orthophosphate + ADP <=> L-Glutamyl-tRNA(Gln) + L-Glutamine + ATP + H2O (R03905, EC 6.3.5.7). Catalysed by aspartyl-tRNA(Asn)/glutamyl-tRNA(Gln) amidotransferase subunit A: PYH37_002393, gatA, PYH37_005630; aspartyl-tRNA(Asn)/glutamyl-tRNA(Gln) amidotransferase subunit B: gatB; aspartyl-tRNA(Asn)/glutamyl-tRNA(Gln) amidotransferase subunit C: gatC.
  Glycine => Glycyl-tRNA(Gly). ATP + Glycine + tRNA(Gly) <=> AMP + Diphosphate + Glycyl-tRNA(Gly) (R03654, EC 6.1.1.14). Catalysed by glycyl-tRNA synthetase alpha chain: PYH37_003058; glycyl-tRNA synthetase beta chain: glyS (PYH37_003062).
  L-Histidine => L-Histidyl-tRNA(His). ATP + L-Histidine + tRNA(His) <=> AMP + Diphosphate + L-Histidyl-tRNA(His) (R03655, EC 6.1.1.21). Catalysed by histidyl-tRNA synthetase: hisS (PYH37_002999).
  L-Isoleucine => L-Isoleucyl-tRNA(Ile). ATP + L-Isoleucine + tRNA(Ile) <=> AMP + Diphosphate + L-Isoleucyl-tRNA(Ile) (R03656, EC 6.1.1.5). Catalysed by isoleucyl-tRNA synthetase: ileS (PYH37_003008).
  L-Leucine => L-Leucyl-tRNA. ATP + L-Leucine + tRNA(Leu) <=> AMP + Diphosphate + L-Leucyl-tRNA (R03657, EC 6.1.1.4). Catalysed by leucyl-tRNA synthetase: leuS (PYH37_005800).
  L-Lysine => L-Lysyl-tRNA. ATP + L-Lysine + tRNA(Lys) <=> AMP + Diphosphate + L-Lysyl-tRNA (R03658, EC 6.1.1.6). Catalysed by lysyl-tRNA synthetase, class II: lysS (PYH37_005459).
  L-Methionine => L-Methionyl-tRNA. ATP + L-Methionine + tRNA(Met) <=> AMP + Diphosphate + L-Methionyl-tRNA (R03659, EC 6.1.1.10). Catalysed by methionyl-tRNA synthetase: metG (PYH37_004053), PYH37_000044.
  L-Methionyl-tRNA + 10-Formyltetrahydrofolate <=> Tetrahydrofolate + N-Formylmethionyl-tRNA (R03940, EC 2.1.2.9). Catalysed by methionyl-tRNA formyltransferase: fmt (PYH37_002629).
  L-Phenylalanine => L-Phenylalanyl-tRNA(Phe). ATP + L-Phenylalanine + tRNA(Phe) <=> AMP + Diphosphate + L-Phenylalanyl-tRNA(Phe) (R03660, EC 6.1.1.20). Catalysed by phenylalanyl-tRNA synthetase alpha chain: pheS (PYH37_002474); phenylalanyl-tRNA synthetase beta chain: pheT (PYH37_002475).
  L-Proline => L-Prolyl-tRNA(Pro). ATP + L-Proline + tRNA(Pro) <=> AMP + Diphosphate + L-Prolyl-tRNA(Pro) (R03661, EC 6.1.1.15). Catalysed by prolyl-tRNA synthetase: PYH37_003528.
  L-Serine => L-Seryl-tRNA(Ser). ATP + L-Serine + tRNA(Ser) <=> AMP + Diphosphate + L-Seryl-tRNA(Ser) (R03662, EC 6.1.1.11). Catalysed by seryl-tRNA synthetase: serS (PYH37_003781).
  L-Threonine => L-Threonyl-tRNA(Thr). ATP + L-Threonine + tRNA(Thr) <=> AMP + Diphosphate + L-Threonyl-tRNA(Thr) (R03663, EC 6.1.1.3). Catalysed by threonyl-tRNA synthetase: thrS (PYH37_003672).
  L-Tryptophan => L-Tryptophanyl-tRNA(Trp). ATP + L-Tryptophan + tRNA(Trp) <=> AMP + Diphosphate + L-Tryptophanyl-tRNA(Trp) (R03664, EC 6.1.1.2). Catalysed by tryptophanyl-tRNA synthetase: trpS (PYH37_002608).
  L-Valine => L-Valyl-tRNA(Val). ATP + L-Valine + tRNA(Val) <=> AMP + Diphosphate + L-Valyl-tRNA(Val) (R03665, EC 6.1.1.9). Catalysed by valyl-tRNA synthetase: PYH37_003765.
  L-Aspartate => L-Aspartyl-tRNA(Asp). tRNA(Asp) + L-Aspartate + ATP <=> L-Aspartyl-tRNA(Asp) + Diphosphate + AMP (R05577, EC 6.1.1.12). Catalysed by aspartyl-tRNA synthetase: aspS (PYH37_003432).
  L-Glutamate => L-Glutamyl-tRNA(Glu). tRNA(Glu) + L-Glutamate + ATP <=> L-Glutamyl-tRNA(Glu) + Diphosphate + AMP (R05578, EC 6.1.1.17). Catalysed by glutamyl-tRNA synthetase: gltX (PYH37_005458).
  L-Serine => L-Seryl-tRNA(Sec). ATP + L-Serine + tRNA(Sec) <=> AMP + Diphosphate + L-Seryl-tRNA(Sec) (R08218, EC 6.1.1.11). Catalysed by seryl-tRNA synthetase: serS.
  L-Seryl-tRNA(Sec) => L-Selenocysteinyl-tRNA(Sec). L-Seryl-tRNA(Sec) + Selenophosphoric acid <=> L-Selenocysteinyl-tRNA(Sec) + Orthophosphate (R08219, EC 2.9.1.1). Catalysed by L-seryl-tRNA(Ser) seleniumtransferase: selA (PYH37_001791), PYH37_006192.

Other genes on the map
  PYH37_002434: tRNA-Ala [K14218]
  PYH37_005526: tRNA-Arg [K14219]
  PYH37_004935: tRNA-Arg [K14219]
  PYH37_004040: tRNA-Asn [K14220]
  PYH37_002972: tRNA-Gln [K14223]
  PYH37_003935: tRNA-Glu [K14224]
  PYH37_003583: tRNA-Gly [K14225]
  PYH37_002262: tRNA-Ile [K14227]
  PYH37_005132: tRNA-Leu [K14228]
  PYH37_003796: tRNA-Leu [K14228]
  PYH37_004773: tRNA-Ile [K14230]
  PYH37_001485: tRNA-Met [K14230]
  PYH37_002813: tRNA-Phe [K14231]
  PYH37_003164: tRNA-Pro [K14232]
  PYH37_003942: tRNA-Pro [K14232]
  PYH37_004046: tRNA-Ser [K14233]
  PYH37_002711: tRNA-Thr [K14234]
  PYH37_002803: tRNA-Thr [K14234]
  PYH37_003504: tRNA-Val [K14237]

This pathway is Aminoacyl-tRNA biosynthesis - Sinorhizobium numidicum.
KEGG pathway enu00970
Class: Genetic Information Processing > Translation
